Fatty acid biosynthesis in Pediococcus cellicola

Class: Lipid metabolism. Proteins placed by automatic annotation (unreviewed entries).

Member: beta-ketoacyl-[acyl-carrier-protein] synthase III (EC 2.3.1.180). Genes: fabH (IV80_GL001365, A0A0R2IY90)
  malonyl-[ACP] + acetyl-CoA + H(+) = 3-oxobutanoyl-[ACP] + CO2 + CoA [RHEA:12080]
Other members. Genes: acpP (IV80_GL000214, A0A0R2J046)
